FAD biosynthesis in Herbinix luporum

Class: Cofactor biosynthesis. Proteins placed by automatic annotation (unreviewed entries).

Sub-pathway: FAD from FMN
Step 1 of 1: FAD synthase (EC 2.7.7.2); riboflavin kinase (EC 2.7.1.26). Genes: SD1D_0917 (A0A0K8J539)
  FMN + ATP + H(+) = FAD + diphosphate [RHEA:17237]
  riboflavin + ATP = FMN + ADP + H(+) [RHEA:14357]
